Nucleotide metabolism > pyrimidines > phosphotransfers
Glycine max, MapMan bin assignment (MapMan store resource 533)

Identifier: 6.2.3
Parent bin: Nucleotide metabolism > pyrimidines
Child terms with annotated genes: Nucleotide metabolism > pyrimidines > phosphotransfers > uridylate kinase (UMK) (4); Nucleotide metabolism > pyrimidines > phosphotransfers > plastidial UMP kinase (PUMPKIN) (2)

Nucleotide metabolism > pyrimidines > phosphotransfers > uridylate kinase (UMK) (4):
- LOC100500111 (UMP-CMP kinase family protein)
- LOC100806842 (UMP-CMP kinase)
- LOC100777369 (UMP-CMP kinase)
- LOC100306603 (UMP/CMP kinase family protein)

Nucleotide metabolism > pyrimidines > phosphotransfers > plastidial UMP kinase (PUMPKIN) (2):
LOC100781745, LOC100800162
